Pyridoxal phosphate biosynthesis in Lichenihabitans psoromatis PAMC 29148

Genome GCF_004323635.1 (Alphaproteobacteria); 6 of 8 orthologous groups present.

- PdxB, 4-phosphoerythronate dehydrogenase (COG1052; EC 1.1.1.290): EY713_RS00865 (WP_131113134.1, 331 aa), EY713_RS05970 (WP_131113999.1, 314 aa), EY713_RS20015 (WP_131118516.1, 321 aa)
  4-phospho-D-erythronate + NAD(+) = (R)-3-hydroxy-2-oxo-4-phosphooxybutanoate + NADH + H(+)
- dxs, Deoxyxylulose-5-phosphate synthase (COG1154; EC 2.2.1.7): EY713_RS15025 (WP_131116142.1, 646 aa)
  D-glyceraldehyde 3-phosphate + pyruvate + H(+) = 1-deoxy-D-xylulose 5-phosphate + CO2
- pdxA, 4-hydroxy-L-threonine phosphate dehydrogenase PdxA (COG1995; EC 1.1.1.262): EY713_RS17150 (WP_131117143.1, 346 aa)
  4-(phosphooxy)-L-threonine + NAD(+) = 3-amino-2-oxopropyl phosphate + CO2 + NADH
- pdxJ, Pyridoxine 5'-phosphate synthase PdxJ (COG0854; EC 2.6.99.2): EY713_RS18150 (WP_131117657.1, 255 aa)
  3-amino-2-oxopropyl phosphate + 1-deoxy-D-xylulose 5-phosphate = pyridoxine 5'-phosphate + phosphate + 2 H2O + H(+)
- pdxK, Pyridoxal/pyridoxine/pyridoxamine kinase (COG2240; EC 2.7.1.35): EY713_RS06730 (WP_131119365.1, 282 aa)
  pyridoxal + ATP = pyridoxal 5'-phosphate + ADP + H(+)
- pdxH, Pyridoxine/pyridoxamine 5'-phosphate oxidase (COG0259; EC 1.4.3.5): EY713_RS14580 (WP_245573019.1, 189 aa)
  (1) pyridoxamine 5'-phosphate + O2 + H2O = pyridoxal 5'-phosphate + H2O2 + NH4(+). (2) pyridoxine 5'-phosphate + O2 = pyridoxal 5'-phosphate + H2O2
Not found in this genome: SNZ1 (COG0214), SNZ2 (COG0311)
